A KEGG organism pathway
Organism: Pseudomonas simiae PCL1751 (Prokaryotes > Bacteria > other Gammaproteobacteria > Pseudomonas)
The steps and any description are KEGG's general ones. This genome's genes are matched to them by orthology.

Reaction sequence 1 (genes listed for only part of it):
1. L-Glutamate => 4-Aminobutanoate. Reaction R00261. No gene is listed for this step.
2. 4-Aminobutanoate <=> Succinate semialdehyde. 4-Aminobutanoate + 2-Oxoglutarate <=> Succinate semialdehyde + L-Glutamate (R01648, EC 2.6.1.19). Catalysed by 4-aminobutyrate aminotransferase / (S)-3-amino-2-methylpropionate transaminase / 5-aminovalerate transaminase: PF1751_v1c10800; 5-aminovalerate/4-aminobutyrate aminotransferase: gabT (PF1751_v1c01760).
3. Succinate semialdehyde => Succinate. Succinate semialdehyde + NAD+ + H2O <=> Succinate + NADH + H+ (R00713, EC 1.2.1.16, 1.2.1.24). Catalysed by succinate-semialdehyde dehydrogenase / glutarate-semialdehyde dehydrogenase: PF1751_v1c01750; succinate-semialdehyde dehydrogenase: yneI (PF1751_v1c37170). Alternatively: Succinate semialdehyde + NADP+ + H2O <=> Succinate + NADPH + H+ (R00714, EC 1.2.1.16, 1.2.1.79). Catalysed by succinate-semialdehyde dehydrogenase / glutarate-semialdehyde dehydrogenase: PF1751_v1c01750; succinate-semialdehyde dehydrogenase: yneI.

Reaction sequence 2 (genes listed for only part of it):
1. Acetyl-CoA <=> Acetoacetyl-CoA. 2 Acetyl-CoA <=> CoA + Acetoacetyl-CoA (R00238, EC 2.3.1.9). Catalysed by acetyl-CoA C-acetyltransferase: PF1751_v1c06160, PF1751_v1c19750, PF1751_v1c27010, PF1751_v1c29560, PF1751_v1c41690.
2. Acetoacetyl-CoA + Acetyl-CoA => (S)-3-Hydroxy-3-methylglutaryl-CoA. Reaction R01978. No gene is listed for this step.
3. (S)-3-Hydroxy-3-methylglutaryl-CoA => Acetoacetate + Acetyl-CoA. (S)-3-Hydroxy-3-methylglutaryl-CoA <=> Acetyl-CoA + Acetoacetate (R01360, EC 4.1.3.4). Catalysed by hydroxymethylglutaryl-CoA lyase: PF1751_v1c13600, liuE (PF1751_v1c33210).
4. Acetoacetate <=> (R)-3-Hydroxybutanoate. (R)-3-Hydroxybutanoate + NAD+ <=> Acetoacetate + NADH + H+ (R01361, EC 1.1.1.30). Catalysed by 3-hydroxybutyrate dehydrogenase: bdhA (PF1751_v1c22950).
5. From the product of step 3: Acetoacetate => Acetone. Reaction R01366. No gene is listed for this step.

Further reactions:
* Acetoacetate <=> Acetoacetyl-CoA. Succinyl-CoA + Acetoacetate <=> Succinate + Acetoacetyl-CoA (R00410, EC 2.8.3.5). Catalysed by 3-oxoacid CoA-transferase subunit A: scoA (PF1751_v1c19770); 3-oxoacid CoA-transferase subunit B: scoB (PF1751_v1c19760).
* Acetoacetate => Acetoacetyl-CoA. ATP + Acetoacetate + CoA <=> AMP + Diphosphate + Acetoacetyl-CoA (R01357, EC 6.2.1.16). Catalysed by acetoacetyl-CoA synthetase: PF1751_v1c22940.
* Succinate <=> Fumarate. Quinone + Succinate <=> Hydroquinone + Fumarate (R02164, EC 1.3.5.1). Catalysed by succinate dehydrogenase flavoprotein subunit: sdhA (PF1751_v1c17640); succinate dehydrogenase iron-sulfur subunit: sdhB (PF1751_v1c17650); succinate dehydrogenase cytochrome b subunit: sdhC (PF1751_v1c17620); succinate dehydrogenase membrane anchor subunit: sdhD (PF1751_v1c17630).
* Pyruvate => (S)-2-Acetolactate. (S)-2-Acetolactate + CO2 <=> 2 Pyruvate (R00226, EC 2.2.1.6). Catalysed by acetolactate synthase I/II/III large subunit: PF1751_v1c14840, PF1751_v1c16330, PF1751_v1c25910, ilvB (PF1751_v1c46710); acetolactate synthase I/III small subunit: ilvH (PF1751_v1c46700).
* (R)-Acetoin <=> (R,R)-Butane-2,3-diol. (R,R)-Butane-2,3-diol + NAD+ <=> (R)-Acetoin + NADH + H+ (R02946, EC 1.1.1.4). Catalysed by meso-butanediol dehydrogenase / (S,S)-butanediol dehydrogenase / diacetyl reductase: budC (PF1751_v1c22140); alcohol / (R,R)-butanediol / aldehyde dehydrogenase: adh (PF1751_v1c30920).
* Diacetyl => (R)-Acetoin. (R)-Acetoin + NAD+ <=> Diacetyl + NADH + H+ (R02855, EC 1.1.1.303). Catalysed by meso-butanediol dehydrogenase / (S,S)-butanediol dehydrogenase / diacetyl reductase: budC.
* Diacetyl => (S)-Acetoin. Diacetyl + NADH + H+ <=> (S)-Acetoin + NAD+ (R09078, EC 1.1.1.304). Catalysed by meso-butanediol dehydrogenase / (S,S)-butanediol dehydrogenase / diacetyl reductase: budC.
* (S)-Acetoin <=> (S,S)-Butane-2,3-diol. (S,S)-Butane-2,3-diol + NAD+ <=> (S)-Acetoin + NADH + H+ (R03707, EC 1.1.1.76). Catalysed by meso-butanediol dehydrogenase / (S,S)-butanediol dehydrogenase / diacetyl reductase: budC.
* Butanoyl-CoA => Crotonoyl-CoA. Butanoyl-CoA + FAD <=> FADH2 + Crotonoyl-CoA (R01175, EC 1.3.8.1). Catalysed by butyryl-CoA dehydrogenase: PF1751_v1c27000.
* Crotonoyl-CoA => Butanoyl-CoA. Butanoyl-CoA + NAD+ <=> Crotonoyl-CoA + NADH + H+ (R01171, EC 1.3.1.44). Catalysed by enoyl-[acyl-carrier protein] reductase / trans-2-enoyl-CoA reductase (NAD+): PF1751_v1c15880.
* Crotonoyl-CoA <=> (S)-3-Hydroxybutanoyl-CoA. (S)-3-Hydroxybutanoyl-CoA <=> Crotonoyl-CoA + H2O (R03026, EC 4.2.1.17). Catalysed by enoyl-CoA hydratase: PF1751_v1c26990; 3-hydroxyacyl-CoA dehydrogenase / enoyl-CoA hydratase / 3-hydroxybutyryl-CoA epimerase: PF1751_v1c41680; 3-hydroxyacyl-CoA dehydrogenase / enoyl-CoA hydratase / 3-hydroxybutyryl-CoA epimerase / enoyl-CoA isomerase: fadB (PF1751_v1c15390).
* (S)-3-Hydroxybutanoyl-CoA <=> Acetoacetyl-CoA. (S)-3-Hydroxybutanoyl-CoA + NAD+ <=> Acetoacetyl-CoA + NADH + H+ (R01975, EC 1.1.1.35). Catalysed by 3-hydroxyacyl-CoA dehydrogenase / enoyl-CoA hydratase / 3-hydroxybutyryl-CoA epimerase: PF1751_v1c41680; 3-hydroxyacyl-CoA dehydrogenase / enoyl-CoA hydratase / 3-hydroxybutyryl-CoA epimerase / enoyl-CoA isomerase: fadB.
* (S)-3-Hydroxybutanoyl-CoA <=> (R)-3-Hydroxybutanoyl-CoA (R03276, EC 5.1.2.3). Catalysed by 3-hydroxyacyl-CoA dehydrogenase / enoyl-CoA hydratase / 3-hydroxybutyryl-CoA epimerase: PF1751_v1c41680; 3-hydroxyacyl-CoA dehydrogenase / enoyl-CoA hydratase / 3-hydroxybutyryl-CoA epimerase / enoyl-CoA isomerase: fadB.
* (R)-3-Hydroxybutanoyl-CoA <=> Crotonoyl-CoA. (R)-3-Hydroxybutanoyl-CoA <=> Crotonoyl-CoA + H2O (R03027, EC 4.2.1.55). Catalysed by 3-hydroxybutyryl-CoA dehydratase: PF1751_v1c43340.
* (R)-3-Hydroxybutanoyl-CoA <=> Poly-beta-hydroxybutyrate. n (R)-3-Hydroxybutanoyl-CoA <=> Poly-beta-hydroxybutyrate + n CoA (R04254, EC 2.3.1.304). Catalysed by poly[(R)-3-hydroxyalkanoate] polymerase subunit PhaC: phaC (PF1751_v1c03710), phaA (PF1751_v1c03730).
* Maleic acid <=> Fumarate (R01087, EC 5.2.1.1). Catalysed by maleate isomerase: PF1751_v1c24680.
* 2-Hydroxyglutarate <=> 2-Hydroxyglutaryl-CoA. Acetyl-CoA + 2-Hydroxyglutarate <=> Acetate + 2-Hydroxyglutaryl-CoA (R04000, EC 2.8.3.12). Catalysed by glutaconate CoA-transferase, subunit A: catI (PF1751_v1c13140); glutaconate CoA-transferase, subunit B: catJ (PF1751_v1c13150).
* Succinyl-CoA <=> Succinate. Succinyl-CoA + Acetate <=> Acetyl-CoA + Succinate (R10343, EC 2.8.3.18). Catalysed by succinyl-CoA:acetate CoA-transferase: PF1751_v1c01090.
* meso-2,3-Butanediol <=> (R)-Acetoin. meso-2,3-Butanediol + NAD+ <=> (R)-Acetoin + NADH + H+ (R10505, EC 1.1.1.-). Catalysed by meso-butanediol dehydrogenase / (S,S)-butanediol dehydrogenase / diacetyl reductase: budC.

The pathway described above: Butanoate metabolism - Pseudomonas simiae PCL1751
KEGG pathway pfw00650
Class: Metabolism > Carbohydrate metabolism
